One subsystem of EMBL GEMs Tepidanaerobacter acetatoxydans Re1, a genome-scale metabolic model of Tepidanaerobacter acetatoxydans Re1: 13 reactions and 10 genes.
The model file names no subsystems; reactions are grouped by the subsystem or pathway that their identifiers have in BiGG, VMH, KEGG or MetaCyc, so a group may be only a fragment of its pathway.

- D-Alanyl-D-alanine + H2O → 2 D-Alanine in the extracellular space. D alanyl aminopeptidase (EC 3.4.13.22), encoded by WP_013777609.1.
- (R)-2,3-Dihydroxy-3-methylpentanoate → H2O + R 2 Oxo 3 methylpentanoate in the cytosol. Dihydroxy acid dehydratase  2 3 dihydroxy 3 methylpentanoate, encoded by WP_013779001.1.
- H2O + L-Isoleucine + NAD+ ⇌ H+ + NADH + Ammonium + R 2 Oxo 3 methylpentanoate in the cytosol. Isoleucine dehydrogenase (EC 1.4.1.20, 1.4.1.9), no gene assigned.
- 2,3-diketo-5-methylthio-1-phosphopentane ⇌ H+ + 2 hydroxy 3 keto 5 methylthiopentenyl 1 phosphate in the cytosol. 2 3 diketo 5 methylthiopentyl 1 phosphate enolase (EC 3.1.3.77, 5.3.2.5), encoded by WP_013779251.1.
- H2O + 2 hydroxy 3 keto 5 methylthiopentenyl 1 phosphate → H+ + Phosphate + 1 2 dihydroxy 3 keto 5 methylthiopentene in the cytosol. 2 hydroxy 3 keto 5 methylthiopentenyl 1 phosphate phophatase, no gene assigned.
- L-Glutamine + 5-[(5-phospho-1-deoxyribulos-1-ylamino)methylideneamino]-1-(5-phosphoribosyl)imidazole-4-carboxamide → 5-Amino-1-(5-Phospho-D-ribosyl)imidazole-4-carboxamide + D-erythro-1-(Imidazol-4-yl)glycerol 3-phosphate + L-Glutamate + 2 H+ in the cytosol. Imidazole glycerol 3 phosphate synthase (EC 2.4.2.-, 4.1.3.-, 4.3.2.), encoded by WP_013777775.1.
- D-erythro-1-(Imidazol-4-yl)glycerol 3-phosphate + H+ → H2O + 3-(Imidazol-4-yl)-2-oxopropyl phosphate in the cytosol. Imidazoleglycerol phosphate dehydratase (EC 4.2.1.19), encoded by WP_013777773.1.
- L-Glutamate + 3-(Imidazol-4-yl)-2-oxopropyl phosphate → 2-Oxoglutarate + H+ + L-Histidinol phosphate in the cytosol. Histidinol phosphate transaminase (EC 2.6.1.9), encoded by WP_013779088.1.
- 2-Oxoglutarate + L Ornithine → L-Glutamate + L-Glutamate 5-semialdehyde in the cytosol. Ornithine transaminase (EC 2.6.1.13), encoded by WP_013778038.1.
- H2O + 4-Imidazolone-5-propanoate → N-Formimidoyl-L-glutamate in the cytosol. Imidazolonepropionase (EC 3.5.2, 3.5.2.7), encoded by WP_013777884.1.
- H+ + H2O + 1-(5-Phosphoribosyl)-AMP → 1-(5-Phosphoribosyl)-5-[(5-phosphoribosylamino)methylideneamino]imidazole-4-carboxamide in the cytosol. Phosphoribosyl AMP cyclohydrolase (EC 3.5.4.19), encoded by WP_013777776.1.
- O-Succinyl-L-homoserine + Methanethiol → H+ + L-Methionine + Succinate in the cytosol. O succinylhomoserine lyase  methanethiol (EC 4.2.99.9), no gene assigned.
- L-Cysteine + H2O → H+ + Hydrogen sulfide + Ammonium + Pyruvate in the cytosol. Tryptophanase  L cysteine (EC 4.4.1.1, 4.4.1.28, 4.4.1.8), encoded by WP_013778974.1.

Subsystem: Amino acids and related molecules